Organism: Fictibacillus macauensis ZFHKF-1. Proteins placed by automatic annotation (unreviewed entries).

Sub-pathway: CDP-diacylglycerol from sn-glycerol 3-phosphate
Step 3 of 3: phosphatidate cytidylyltransferase (EC 2.7.7.41). Genes: A374_12465 (I8J043)
  a 1,2-diacyl-sn-glycero-3-phosphate + CTP + H(+) = a CDP-1,2-diacyl-sn-glycerol + diphosphate [RHEA:16229]

Pathway: CDP-diacylglycerol biosynthesis (phospholipid metabolism) in Fictibacillus macauensis ZFHKF-1.
